Organism: Mus musculus (translated from human by orthology)
Evidence: text mining, prediction, high-throughput screens or automatic expansion of pathway diagrams; not curated as such by hand

Text-mined or predicted regulation:
1. Transcription factors without a cited paper, each regulates transcription of [this gene product]: Ctcf, Egr1, Ets1, Foxa1, Gata2, Tal1, Tfap2c [PAZAR, DoRothEA confidence D]; Zfx, Znf318 [ReMap, DoRothEA confidence D]; Znf263 [HOCOMOCO, JASPAR, PAZAR, DoRothEA confidence C]

Target: Cct6b
Identifier: Q61390
Protein name: Probable T-complex protein 1 subunit zeta-2